A KEGG organism pathway
Organism: Qipengyuania psychrotolerans (Prokaryotes > Bacteria > Alphaproteobacteria > Qipengyuania)
Genes are placed on KEGG's reference pathway by orthology. The organism may not use every step.

Reaction sequence 1
(1) D-Galactose <=> alpha-D-Galactose (R10619, EC 5.1.3.3). Catalysed by aldose 1-epimerase: K3166_01650.
(2) alpha-D-Galactose => alpha-D-Galactose 1-phosphate. ATP + alpha-D-Galactose <=> ADP + alpha-D-Galactose 1-phosphate (R01092, EC 2.7.1.6). Catalysed by galactokinase: galK (K3166_01655).
(3) alpha-D-Galactose 1-phosphate + UDP-glucose <=> UDP-alpha-D-galactose + D-Glucose 1-phosphate. UDP-glucose + alpha-D-Galactose 1-phosphate <=> D-Glucose 1-phosphate + UDP-alpha-D-galactose (R00955, EC 2.7.7.12). Catalysed by UDPglucose--hexose-1-phosphate uridylyltransferase: K3166_01660.
(4) UDP-alpha-D-galactose <=> UDP-glucose. UDP-glucose <=> UDP-alpha-D-galactose (R00291, EC 5.1.3.2). Catalysed by UDP-glucose 4-epimerase: galE (K3166_10785).

Further reactions
D-Tagatose 6-phosphate <=> D-Tagatose 1,6-bisphosphate. D-Tagatose 6-phosphate + ATP <=> D-Tagatose 1,6-bisphosphate + ADP (R03236, EC 2.7.1.11). Catalysed by 6-phosphofructokinase 2: K3166_11920.
D-Tagatose 6-phosphate <=> D-Tagatose 1,6-bisphosphate. CTP + D-Tagatose 6-phosphate <=> CDP + D-Tagatose 1,6-bisphosphate (R03237, EC 2.7.1.11). Catalysed by 6-phosphofructokinase 2: K3166_11920.
D-Tagatose 6-phosphate <=> D-Tagatose 1,6-bisphosphate. UTP + D-Tagatose 6-phosphate <=> UDP + D-Tagatose 1,6-bisphosphate (R03238, EC 2.7.1.11). Catalysed by 6-phosphofructokinase 2: K3166_11920.
D-Tagatose 6-phosphate <=> D-Tagatose 1,6-bisphosphate. ITP + D-Tagatose 6-phosphate <=> IDP + D-Tagatose 1,6-bisphosphate (R03239, EC 2.7.1.11). Catalysed by 6-phosphofructokinase 2: K3166_11920.
alpha-D-Glucose <=> alpha-D-Glucose 6-phosphate. ATP + alpha-D-Glucose <=> ADP + alpha-D-Glucose 6-phosphate (R01786, EC 2.7.1.2). Catalysed by glucokinase: glk (K3166_02175).
Galactan => D-Galactose. Galactan + H2O <=> D-Galactose + Galactan (R01105, EC 3.2.1.23). Catalysed by beta-galactosidase: K3166_01675.
alpha-D-Galactosyl-(1->3)-1D-myo-inositol <=> D-Galactose + myo-Inositol. alpha-D-Galactosyl-(1->3)-1D-myo-inositol + H2O <=> myo-Inositol + D-Galactose (R01194, EC 3.2.1.22). Catalysed by alpha-galactosidase: K3166_01665.
Raffinose => Sucrose. Raffinose + H2O <=> D-Galactose + Sucrose (R01103, EC 3.2.1.22). Catalysed by alpha-galactosidase: K3166_01665.
Sucrose => D-Glucose + D-Fructose. Sucrose + H2O <=> D-Fructose + D-Glucose (R00801, EC 3.2.1.20). Catalysed by alpha-glucosidase: K3166_08955, K3166_08960.
Melibiose => D-Galactose + D-Glucose. Melibiose + H2O <=> D-Galactose + D-Glucose (R01101, EC 3.2.1.22). Catalysed by alpha-galactosidase: K3166_01665.
Stachyose => D-Galactose + Raffinose. Stachyose + H2O <=> Raffinose + D-Galactose (R03634, EC 3.2.1.22). Catalysed by alpha-galactosidase: K3166_01665.
D-Gal alpha 1->6D-Gal alpha 1->6D-Glucose => Melibiose + D-Galactose. D-Gal alpha 1->6D-Gal alpha 1->6D-Glucose + H2O <=> D-Galactose + Melibiose (R05549, EC 3.2.1.22). Catalysed by alpha-galactosidase: K3166_01665.
D-Glucose 1-phosphate <=> UDP-glucose. UTP + D-Glucose 1-phosphate <=> Diphosphate + UDP-glucose (R00289, EC 2.7.7.9). Catalysed by UTP--glucose-1-phosphate uridylyltransferase: galU (K3166_12150).
3-beta-D-Galactosyl-sn-glycerol <=> Glycerol + D-Galactose. 3-beta-D-Galactosyl-sn-glycerol + H2O <=> D-Galactose + Glycerol (R01104, EC 3.2.1.22). Catalysed by alpha-galactosidase: K3166_01665.
Epimelibiose <=> D-Mannose + D-Galactose. Epimelibiose + H2O <=> D-Mannose + D-Galactose (R01329, EC 3.2.1.22). Catalysed by alpha-galactosidase: K3166_01665.
Melibiitol <=> D-Sorbitol + D-Galactose. Melibiitol + H2O <=> D-Sorbitol + D-Galactose (R02926, EC 3.2.1.22). Catalysed by alpha-galactosidase: K3166_01665.

The pathway described above: Galactose metabolism - Qipengyuania psychrotolerans
KEGG pathway qps00052
Class: Metabolism > Carbohydrate metabolism

Modules complete in this genome
Galactose degradation, Leloir pathway, galactose => alpha-D-glucose-1P (M00632)
UDP-Gal biosynthesis, Gal => UDP-Gal (M00554)
